Organism: Aedoeadaptatus nemausensis. Proteins placed by automatic annotation (unreviewed entries).

Sub-pathway: L-cysteine from L-serine
Step 1 of 2: serine O-acetyltransferase (EC 2.3.1.30). Genes: PEPNEM18_00881 (A0A6V6Y304)
  L-serine + acetyl-CoA = O-acetyl-L-serine + CoA [RHEA:24560]
Step 2 of 2: cysteine synthase (EC 2.5.1.47). Genes: PEPNEM18_00880 (A0A6V6Y3I3)
  O-acetyl-L-serine + hydrogen sulfide = L-cysteine + acetate [RHEA:14829]

Pathway: L-cysteine biosynthesis (amino-acid biosynthesis) in Aedoeadaptatus nemausensis.
